Pentose phosphate pathway in Pseudomonas saudiphocaensis 20 BN
Subsystem of EMBL GEMs Pseudomonas saudiphocaensis 20 BN, a genome-scale metabolic model of Pseudomonas saudiphocaensis 20 BN. It holds 11 reactions and 12 genes.
The model file names no subsystems; reactions are grouped by the subsystem or pathway that their identifiers have in BiGG, VMH, KEGG or MetaCyc, so a group may be only a fragment of its pathway.

1. Glucose 6-phosphate dehydrogenase (G6PDH2r), EC 1.1.1.49
   D-Glucose 6-phosphate + NADP+ <=> 6-phospho-D-glucono-1,5-lactone + H+ + NADPH  (cytosol)
   Genes: WP_037021950.1 or WP_037025207.1

2. 6-phosphogluconolactonase (PGL), EC 3.1.1.31
   6-phospho-D-glucono-1,5-lactone + H2O => 6-Phospho-D-gluconate + H+  (cytosol)
   Genes: WP_037021952.1 or WP_037025145.1

3. 6-phosphogluconate dehydratase (EDD), EC 4.2.1.12
   6-Phospho-D-gluconate => 2-Dehydro-3-deoxy-D-gluconate 6-phosphate + H2O  (cytosol)
   Genes: WP_037021932.1 or WP_037026306.1

4. 2-dehydro-3-deoxy-phosphogluconate aldolase (EDA), EC 4.1.2.55
   2-Dehydro-3-deoxy-D-gluconate 6-phosphate => Glyceraldehyde 3-phosphate + Pyruvate  (cytosol)
   Genes: WP_037021954.1

5. Transaldolase (TALA), EC 2.2.1.2
   Glyceraldehyde 3-phosphate + Sedoheptulose 7-phosphate <=> D-Erythrose 4-phosphate + D-Fructose 6-phosphate  (cytosol)
   Genes: WP_037023037.1

6. Transketolase (TKT2), EC 2.2.1.1
   D-Erythrose 4-phosphate + D-Xylulose 5-phosphate <=> D-Fructose 6-phosphate + Glyceraldehyde 3-phosphate  (cytosol)
   Genes: WP_037024051.1

7. Transketolase (TKT1), EC 2.2.1.1
   Alpha-D-Ribose 5-phosphate + D-Xylulose 5-phosphate <=> Glyceraldehyde 3-phosphate + Sedoheptulose 7-phosphate  (cytosol)
   Genes: WP_037024051.1

8. Glucose 6 phosphate isomerase (G6PI), EC 5.3.1.9
   D-Glucose 6-phosphate <=> Beta D glucose 6 phosphate  (cytosol)
   Genes: WP_037026461.1

9. Beta-D-Glucose-6-phosphate NADP+ 1-oxoreductase (G6PBDH), EC 1.1.1.49
   NADP+ + Beta D glucose 6 phosphate => 6-phospho-D-glucono-1,5-lactone + H+ + NADPH  (cytosol)
   Genes: WP_037021950.1

10. Ribose-5-phosphate isomerase (RPI), EC 5.3.1.6
   Alpha-D-Ribose 5-phosphate <=> D-Ribulose 5-phosphate  (cytosol)
   Genes: WP_037024621.1

11. Ribulose 5-phosphate 3-epimerase (RPE), EC 5.1.3.1
   D-Ribulose 5-phosphate <=> D-Xylulose 5-phosphate  (cytosol)
   Genes: WP_037026991.1

Genes: WP_037021954.1, WP_037021932.1, WP_037026306.1, WP_037021950.1, WP_037025207.1, WP_037026461.1, WP_037021952.1, WP_037025145.1, WP_037026991.1, WP_037024621.1, WP_037023037.1, WP_037024051.1